L-proline degradation into L-glutamate in Actinomadura verrucosospora

Class: Amino-acid degradation. Proteins placed by automatic annotation (unreviewed entries).

Sub-pathway: L-glutamate from L-proline
Step 1 of 2: proline dehydrogenase (EC 1.5.5.2). Genes: ACTIVE_4433 (A0A7D3VZP5), ACTIVE_7317 (A0A7D4A9E2)
  L-proline + a quinone = (S)-1-pyrroline-5-carboxylate + a quinol + H(+) [RHEA:23784]
Step 2 of 2: L-glutamate gamma-semialdehyde dehydrogenase (EC 1.2.1.88). Genes: ACTIVE_6842 (A0A7D3W3G0), ACTIVE_7318 (A0A7D4A120)
  L-glutamate 5-semialdehyde + NAD(+) + H2O = L-glutamate + NADH + 2 H(+) [RHEA:30235]
